# Vitamin B6 metabolism - Staphylococcus massiliensis WGS1515
KEGG pathway smls00750
Organism: Staphylococcus massiliensis WGS1515
Derived from the reference map by orthology, which does not show that the pathway is active here.
Only part of this genome's gene assignments is listed here.
Class: Metabolism > Metabolism of cofactors and vitamins

Reactions
D-Ribose 5-phosphate + D-Glyceraldehyde 3-phosphate + L-Glutamine => Pyridoxal phosphate. D-Ribose 5-phosphate + D-Glyceraldehyde 3-phosphate + L-Glutamine <=> Pyridoxal phosphate + L-Glutamate + 3 H2O + Orthophosphate (R10089, EC 4.3.3.6). Catalysed by pyridoxal 5'-phosphate synthase pdxS subunit: pdxS (ACF3N8_01275).
